Glutathione biosynthesis in Verticillium nonalfalfae

Class: Sulfur metabolism. Proteins placed by automatic annotation (unreviewed entries).

Sub-pathway: glutathione from L-cysteine and L-glutamate
Step 2 of 2: glutathione synthase (EC 6.3.2.3). Genes: D7B24_008589 (A0A3M9Y5B4)
  gamma-L-glutamyl-L-cysteine + glycine + ATP = glutathione + ADP + phosphate + H(+) [RHEA:13557]

Not placed at a step:
Other members. Genes: D7B24_008518 (A0A3M9Y8M0)
